# Protein homeostasis > autophagy > phagophore expansion > ATG12-ATG5-ATG16 conjugation system > regulatory factor (ATG5)

Organism: Medicago truncatula
Source: MapMan bin assignment (PLAZA 5.0)

Genes assigned to this bin (1):
- Medtr5g076920

Identifier: 19.3.3.3.2
Parent bin: Protein homeostasis > autophagy > phagophore expansion > ATG12-ATG5-ATG16 conjugation system
